EMBL GEMs Actinotalea ferrariae CF5 4: Membrane Lipid Metabolism
Organism: Actinotalea ferrariae CF5 4
50 reactions and 14 genes.
The model file names no subsystems; reactions are grouped by the subsystem or pathway that their identifiers have in BiGG, VMH, KEGG or MetaCyc, so a group may be only a fragment of its pathway.

- Butanoyl-CoA + FAD <=> Crotonoyl-CoA + FADH2 in the cytosol. Acyl-CoA dehydrogenase (butanoyl-CoA) (EC 1.3.99.3), encoded by WP_034227535.1.
- (S)-3-Hydroxybutanoyl-CoA <=> Crotonoyl-CoA + H2O in the cytosol. 3-hydroxyacyl-CoA dehydratase (3-hydroxybutanoyl-CoA) (EC 4.2.1.55), encoded by WP_081802340.1 or WP_081802600.1.
- FAD + Hexanoyl-CoA (n-C6:0CoA) <=> FADH2 + Trans-Hex-2-enoyl-CoA in the cytosol. Acyl-CoA dehydrogenase (hexanoyl-CoA) (EC 1.3.99.3), encoded by WP_034227535.1.
- (S)-3-Hydroxyhexanoyl-CoA <=> H2O + Trans-Hex-2-enoyl-CoA in the cytosol. 3-hydroxyacyl-CoA dehydratase (3-hydroxyhexanoyl-CoA) (EC 4.2.1.74), encoded by WP_081802340.1 or WP_081802600.1.
- FAD + Octanoyl-CoA (n-C8:0CoA) <=> FADH2 + Trans-Oct-2-enoyl-CoA in the cytosol. Acyl-CoA dehydrogenase (octanoyl-CoA) (EC 1.3.99.3), encoded by WP_034227535.1.
- (S)-3-Hydroxyoctanoyl-CoA <=> H2O + Trans-Oct-2-enoyl-CoA in the cytosol. 3-hydroxyacyl-CoA dehydratase (3-hydroxyoctanoyl-CoA) (EC 4.2.1.74), encoded by WP_081802340.1 or WP_081802600.1.
- Dodecanoyl-CoA (n-C12:0CoA) + FAD => Trans-Dodec-2-enoyl-CoA + FADH2 in the cytosol. Acyl-CoA dehydrogenase (dodecanoyl-CoA) (EC 1.3.99.3), encoded by WP_034227535.1.
- (S)-3-Hydroxydodecanoyl-CoA <=> Trans-Dodec-2-enoyl-CoA + H2O in the cytosol. 3-hydroxyacyl-CoA dehydratase (3-hydroxydodecanoyl-CoA) (EC 4.2.1.74), encoded by WP_081802340.1 or WP_081802600.1.
- FAD + Tetradecanoyl-CoA (n-C14:0CoA) <=> FADH2 + Trans-Tetradec-2-enoyl-CoA in the cytosol. Acyl-CoA dehydrogenase (tetradecanoyl-CoA) (EC 1.3.99.3), encoded by WP_034227535.1.
- Tetradecenoyl-CoA (n-C14:1CoA) <=> Trans-Tetradec-2-enoyl-CoA in the cytosol. 3-cis-2-trans-enoyl-CoA isomerase (EC 5.3.3.8), encoded by WP_081802340.1 or WP_081802471.1.
- (S)-3-Hydroxytetradecanoyl-CoA <=> H2O + Trans-Tetradec-2-enoyl-CoA in the cytosol. 3-hydroxyacyl-CoA dehydratase (3-hydroxytetradecanoyl-CoA) (EC 4.2.1.74), encoded by WP_081802340.1 or WP_081802600.1.
- FAD + Stearoyl-CoA (n-C18:0CoA) <=> FADH2 + Trans-Octadec-2-enoyl-CoA in the cytosol. Acyl-CoA dehydrogenase (octadecanoyl-CoA), encoded by WP_034227535.1.
- Octadecenoyl-CoA (n-C18:1CoA) <=> Trans-Octadec-2-enoyl-CoA in the cytosol. 3-cis-2-trans-enoyl-CoA isomerase (EC 5.3.3.8), encoded by WP_081802340.1 or WP_081802471.1.
- (S)-3-Hydroxyoctadecanoyl-CoA <=> H2O + Trans-Octadec-2-enoyl-CoA in the cytosol. 3-hydroxyacyl-CoA dehydratase (3-hydroxyoctadecanoyl-CoA) (EC 4.2.1.134), encoded by WP_081802340.1 or WP_081802600.1.
- Hexadecenoyl-CoA (n-C16:1CoA) <=> Trans-Hexadec-2-enoyl-CoA in the cytosol. 3-cis-2-trans-enoyl-CoA isomerase (EC 5.3.3.8), encoded by WP_081802340.1 or WP_081802471.1.
- FAD + Palmitoyl-CoA (n-C16:0CoA) <=> FADH2 + Trans-Hexadec-2-enoyl-CoA in the cytosol. Acyl-CoA dehydrogenase (hexadecanoyl-CoA) (EC 1.3.99.3), encoded by WP_034227535.1.
- (S)-3-Hydroxyhexadecanoyl-CoA <=> H2O + Trans-Hexadec-2-enoyl-CoA in the cytosol. 3-hydroxyacyl-CoA dehydratase (3-hydroxyhexadecanoyl-CoA) (EC 4.2.1.74), encoded by WP_081802340.1 or WP_081802600.1.
- 2 Acetyl-CoA <=> Acetoacetyl-CoA + CoA in the cytosol. Acetyl-CoA C-acetyltransferase (EC 2.3.1.9), encoded by WP_034223492.1 or WP_034226630.1 or WP_034226694.1 or WP_034229299.1.
- Acetoacetyl-CoA + H+ + NADH <=> (S)-3-Hydroxybutanoyl-CoA + NAD+ in the cytosol. 3-hydroxyacyl-CoA dehydrogenase (acetoacetyl-CoA) (EC 1.1.1.35), encoded by WP_081802600.1.
- (S)-3-Hydroxybutanoyl-CoA + NAD+ => Acetoacetyl-CoA + H+ + NADH in the cytosol. 3-hydroxyacyl-CoA dehydrogenase (acetoacetyl-CoA) (EC 1.1.1.35), encoded by WP_034224833.1 or WP_081802471.1 or WP_081802600.1.
- Acetoacetyl-CoA + CoA => 2 Acetyl-CoA in the cytosol. 3-ketoacyl-CoA thiolase (EC 2.3.1.9), encoded by WP_034226630.1 or WP_034229299.1.
- Acetyl-CoA + Butanoyl-CoA <=> 3-Oxohexanoyl-CoA + CoA in the cytosol. Acetyl-CoA C-acyltransferase (butanoyl-CoA) (r) (EC 2.3.1.9), encoded by WP_034226630.1 or WP_034229299.1.
- 3-Oxohexanoyl-CoA + H+ + NADH <=> (S)-3-Hydroxyhexanoyl-CoA + NAD+ in the cytosol. 3-hydroxyacyl-CoA dehydrogenase (3-oxohexanoyl-CoA) (EC 1.1.1.35), encoded by WP_081802600.1.
- (S)-3-Hydroxyhexanoyl-CoA + NAD+ => 3-Oxohexanoyl-CoA + H+ + NADH in the cytosol. 3-hydroxyacyl-CoA dehydrogenase (3-oxohexanoyl-CoA) (EC 1.1.1.35), encoded by WP_034224833.1 or WP_081802471.1 or WP_081802600.1.
- Acetyl-CoA + Hexanoyl-CoA (n-C6:0CoA) <=> 3-Oxooctanoyl-CoA + CoA in the cytosol. Acetyl-CoA C-acyltransferase (hexanoyl-CoA) (r) (EC 2.3.1.9), encoded by WP_034226630.1 or WP_034229299.1.
- 3-Oxooctanoyl-CoA + H+ + NADH <=> (S)-3-Hydroxyoctanoyl-CoA + NAD+ in the cytosol. 3-hydroxyacyl-CoA dehydrogenase (3-oxooctanoyl-CoA) (EC 1.1.1.35), encoded by WP_081802600.1.
- (S)-3-Hydroxyoctanoyl-CoA + NAD+ => 3-Oxooctanoyl-CoA + H+ + NADH in the cytosol. 3-hydroxyacyl-CoA dehydrogenase (3-oxooctanoyl-CoA) (EC 1.1.1.35), encoded by WP_034224833.1 or WP_081802471.1 or WP_081802600.1.
- Acetyl-CoA + Octanoyl-CoA (n-C8:0CoA) <=> 3-Oxodecanoyl-CoA + CoA in the cytosol. Acetyl-CoA C-acyltransferase (octanoyl-CoA) (r) (EC 2.3.1.9), encoded by WP_034226630.1 or WP_034229299.1.
- 3-Oxodecanoyl-CoA + H+ + NADH <=> (S)-3-Hydroxydecanoyl-CoA + NAD+ in the cytosol. 3-hydroxyacyl-CoA dehydrogenase (3-oxodecanoyl-CoA) (EC 1.1.1.35), encoded by WP_081802600.1.
- (S)-3-Hydroxydecanoyl-CoA <=> Trans-Dec-2-enoyl-CoA + H2O in the cytosol. 3-hydroxyacyl-CoA dehydratase (3-hydroxydecanoyl-CoA) (EC 4.2.1.74), encoded by WP_081802340.1 or WP_081802600.1.
- Decanoyl-CoA (n-C10:0CoA) + FAD <=> Trans-Dec-2-enoyl-CoA + FADH2 in the cytosol. Acyl-CoA dehydrogenase (decanoyl-CoA) (EC 1.3.99.3), encoded by WP_034227535.1.
- (S)-3-Hydroxydecanoyl-CoA + NAD+ => 3-Oxodecanoyl-CoA + H+ + NADH in the cytosol. 3-hydroxyacyl-CoA dehydrogenase (3-oxodecanoyl-CoA) (EC 1.1.1.35), encoded by WP_034224833.1 or WP_081802471.1 or WP_081802600.1.
- Acetyl-CoA + Dodecanoyl-CoA (n-C12:0CoA) <=> 3-Oxotetradecanoyl-CoA + CoA in the cytosol. Acetyl-CoA C-acyltransferase (dodecanoyl-CoA) (r) (EC 2.3.1.9), encoded by WP_034226630.1 or WP_034229299.1.
- 3-Oxotetradecanoyl-CoA + H+ + NADH <=> (S)-3-Hydroxytetradecanoyl-CoA + NAD+ in the cytosol. 3-hydroxyacyl-CoA dehydrogenase (3-oxotetradecanoyl-CoA) (EC 1.1.1.35), encoded by WP_081802600.1.
- (S)-3-Hydroxytetradecanoyl-CoA + NAD+ => 3-Oxotetradecanoyl-CoA + H+ + NADH in the cytosol. 3-hydroxyacyl-CoA dehydrogenase (3-oxotetradecanoyl-CoA) (EC 1.1.1.35), encoded by WP_034224833.1 or WP_081802471.1 or WP_081802600.1.
- Acetyl-CoA + Tetradecanoyl-CoA (n-C14:0CoA) <=> 3-Oxohexadecanoyl-CoA + CoA in the cytosol. Acetyl-CoA C-acyltransferase (tetradecanoyl-CoA) (r) (EC 2.3.1.9), encoded by WP_034226630.1 or WP_034229299.1.
- 3-Oxohexadecanoyl-CoA + H+ + NADH <=> (S)-3-Hydroxyhexadecanoyl-CoA + NAD+ in the cytosol. 3-hydroxyacyl-CoA dehydrogenase (3-oxohexadecanoyl-CoA) (EC 1.1.1.35), encoded by WP_081802600.1.
- (S)-3-Hydroxyhexadecanoyl-CoA + NAD+ => 3-Oxohexadecanoyl-CoA + H+ + NADH in the cytosol. 3-hydroxyacyl-CoA dehydrogenase (3-oxohexadecanoyl-CoA) (EC 1.1.1.35), encoded by WP_034224833.1 or WP_081802471.1 or WP_081802600.1.
- 3-Oxooctadecanoyl-CoA + CoA <=> Acetyl-CoA + Palmitoyl-CoA (n-C16:0CoA) in the cytosol. Acetyl-CoA acyltransferase (hexadecanoyl-CoA), (r), encoded by WP_034226630.1 or WP_034229299.1.
- Acetyl-CoA + ATP + Bicarbonate => ADP + H+ + Malonyl-CoA + Phosphate in the cytosol. Acetyl-CoA carboxylase (EC 6.4.1.2), no gene assigned.
- Acyl carrier protein + Malonyl-CoA <=> CoA + Malonyl-[acyl-carrier protein] in the cytosol. Malonyl-CoA-ACP transacylase (EC 2.3.1.86), encoded by WP_034222048.1.
- Acetyl-ACP + H+ + Malonyl-[acyl-carrier protein] => Acyl carrier protein + Acetoacetyl-ACP + CO2 in the cytosol. Beta-ketoacyl-ACP synthase (EC 2.3.1.86), encoded by WP_034222070.1 or WP_034226473.1.
- Acyl carrier protein + Acetyl-CoA <=> Acetyl-ACP + CoA in the cytosol. Acetyl-CoA ACP transacylase (EC 2.3.1.86), encoded by WP_034225295.1 or WP_034226473.1 or (WP_034222053.1 and WP_034225295.1).
- Acetyl-CoA + H+ + Malonyl-[acyl-carrier protein] => Acetoacetyl-ACP + CO2 + CoA in the cytosol. Beta-ketoacyl-ACP synthase (2) (EC 2.3.1.180), encoded by WP_034225295.1 or WP_034226473.1.
- H+ + Malonyl-[acyl-carrier protein] => Acetyl-ACP + CO2 in the cytosol. Malonyl-ACP decarboxylase (EC 4.1.1.87), encoded by WP_034222070.1 or WP_034226473.1.
- 3-Oxododecanoyl-CoA + CoA => Acetyl-CoA + Decanoyl-CoA (n-C10:0CoA) in the cytosol. Acetyl-CoA C-acyltransferase (decanoyl-CoA) (r) (EC 2.3.1.9), encoded by WP_034226630.1 or WP_034229299.1.
- 3-Oxododecanoyl-CoA + H+ + NADH <=> (S)-3-Hydroxydodecanoyl-CoA + NAD+ in the cytosol. 3-hydroxyacyl-CoA dehydrogenase (3-oxododecanoyl-CoA) (EC 1.1.1.35), encoded by WP_081802600.1.
- (S)-3-Hydroxydodecanoyl-CoA + NAD+ => 3-Oxododecanoyl-CoA + H+ + NADH in the cytosol. 3-hydroxyacyl-CoA dehydrogenase (3-oxododecanoyl-CoA) (EC 1.1.1.35), encoded by WP_034224833.1 or WP_081802471.1 or WP_081802600.1.
- 3-Oxooctadecanoyl-CoA + H+ + NADH <=> (S)-3-Hydroxyoctadecanoyl-CoA + NAD+ in the cytosol. 3-hydroxyacyl-CoA dehydrogenase (3-oxooctadecanoyl-CoA), peroxisomal (EC 1.1.1.35), encoded by WP_081802600.1.
- (S)-3-Hydroxyoctadecanoyl-CoA + NAD+ => 3-Oxooctadecanoyl-CoA + H+ + NADH in the cytosol. 3-hydroxyacyl-CoA dehydrogenase (3-oxooctadecanoyl-CoA) (EC 1.1.1.35), encoded by WP_081802471.1 or WP_081802600.1.

Genes: WP_034223492.1, WP_034226630.1, WP_034226694.1, WP_034229299.1, WP_034227535.1, WP_034225295.1, WP_034226473.1, WP_034222053.1, WP_081802340.1, WP_081802471.1, WP_081802600.1, WP_034224833.1, WP_034222070.1, WP_034222048.1